# Cellular respiration > glycolysis > cytosolic glycolysis > glyceraldehyde 3-phosphate dehydrogenase activities > NAD-dependent glyceraldehyde 3-phosphate dehydrogenase

Organism: Magnolia biondii
Source: MapMan bin assignment (PLAZA 5.0)

Genes assigned to this bin (1):
- MBI06_g09278_MAGBIO

Identifier: 2.1.1.4.1
Parent bin: Cellular respiration > glycolysis > cytosolic glycolysis > glyceraldehyde 3-phosphate dehydrogenase activities
